Fatty acid biosynthesis in Lodderomyces elongisporus NRRL YB-4239

Class: Lipid metabolism. Proteins placed by automatic annotation (unreviewed entries).

Member: very-long-chain (3R)-3-hydroxyacyl-CoA dehydratase (EC 4.2.1.134). Genes: LELG_05220 (A5E6I1), LELG_05221 (A5E6I2)
  a very-long-chain (3R)-3-hydroxyacyl-CoA = a very-long-chain (2E)-enoyl-CoA + H2O [RHEA:45812]
Other members. Genes: LELG_03470 (A5E1I3)
